A KEGG organism pathway
Organism: Bradyrhizobium symbiodeficiens (Prokaryotes > Bacteria > Alphaproteobacteria > Bradyrhizobium)
Projected from a reference pathway through KEGG orthologs, so not all of it need apply to this organism.

Reactions:
* D-Ornithine <=> 5-Amino-2-oxopentanoic acid. D-Ornithine + 2-Oxo acid <=> 5-Amino-2-oxopentanoic acid + D-Amino acid (R02459, EC 2.6.1.21). Catalysed by D-alanine transaminase: CIT39_01900.
* D-Arginine <=> 5-Guanidino-2-oxopentanoate. D-Arginine + 2-Oxo acid <=> 5-Guanidino-2-oxopentanoate + D-Amino acid (R02924, EC 2.6.1.21). Catalysed by D-alanine transaminase: CIT39_01900.
* L-Alanine <=> D-Alanine (R00401, EC 5.1.1.1). Catalysed by alanine racemase: alr (CIT39_12195).
* D-Alanine <=> Pyruvate. D-Alanine + 2-Oxoglutarate <=> Pyruvate + D-Glutamate (R01148, EC 2.6.1.21). Catalysed by D-alanine transaminase: CIT39_01900.
* D-Alanine => D-Alanyl-D-alanine. ATP + 2 D-Alanine <=> ADP + Orthophosphate + D-Alanyl-D-alanine (R01150, EC 6.3.2.4). Catalysed by D-alanine-D-alanine ligase: CIT39_02570, CIT39_23805.
* D-Alanine <=> Pyruvate. D-Amino acid + Pyruvate <=> 2-Oxo acid + D-Alanine (R01344, EC 2.6.1.21). Catalysed by D-alanine transaminase: CIT39_01900.
* L-Aspartate <=> D-Aspartate (R00491, EC 5.1.1.13). Catalysed by aspartate racemase: CIT39_24940.
* D-Glutamine => D-Glutamate. D-Glutamine + H2O <=> D-Glutamate + Ammonia (R01579, EC 3.5.1.2). Catalysed by glutaminase: glsA (CIT39_11635); phosphoribosylformylglycinamidine synthase subunit PurQ / glutaminase: purQ (CIT39_19955).
* D-Glutamate => UDP-N-acetylmuramoyl-L-alanyl-D-glutamate. ATP + UDP-N-acetylmuramoyl-L-alanine + D-Glutamate <=> ADP + Orthophosphate + UDP-N-acetylmuramoyl-L-alanyl-D-glutamate (R02783, EC 6.3.2.9). Catalysed by UDP-N-acetylmuramoylalanine--D-glutamate ligase: murD (CIT39_23835).
* N-Acetyl-D-glutamate <=> N-Acetyl-L-glutamate (R13097, EC 5.1.1.25). Catalysed by L-Ala-D/L-Glu epimerase / N-acetyl-D-glutamate racemase: dgcA (CIT39_20755).
* L-Glutamate <=> D-Glutamate (R00260, EC 5.1.1.3). Catalysed by glutamate racemase: murI (CIT39_19850).
* D-Phenylalanine => Phenylpyruvate. D-Phenylalanine + H2O + Quinone <=> Phenylpyruvate + Ammonia + Hydroquinone (R01374, EC 1.4.5.1). Catalysed by D-amino-acid dehydrogenase: CIT39_24930, CIT39_04065, CIT39_19345.
* D-Phenylalanine <=> Phenylpyruvate. D-Phenylalanine + 2-Oxoglutarate <=> Phenylpyruvate + D-Glutamate (R01582, EC 2.6.1.21). Catalysed by D-alanine transaminase: CIT39_01900.
* D-Threonine <=> Acetaldehyde + Glycine. D-Threonine <=> Glycine + Acetaldehyde (R08195, EC 4.1.2.42). Catalysed by D-threonine aldolase: CIT39_26400.
* LL-2,6-Diaminoheptanedioate <=> meso-2,6-Diaminoheptanedioate (R02735, EC 5.1.1.7). Catalysed by diaminopimelate epimerase: dapF (CIT39_32090).
* meso-2,6-Diaminoheptanedioate => L-Lysine. meso-2,6-Diaminoheptanedioate <=> L-Lysine + CO2 (R00451, EC 4.1.1.20). Catalysed by diaminopimelate decarboxylase: lysA (CIT39_01185).
* D-Lysine => 6-Amino-2-oxohexanoate. D-Lysine + 2-Oxo acid <=> 6-Amino-2-oxohexanoate + D-Amino acid (R02851, EC 2.6.1.21). Catalysed by D-alanine transaminase: CIT39_01900.

The pathway described above: D-Amino acid metabolism - Bradyrhizobium symbiodeficiens
KEGG pathway bsym00470
Class: Metabolism > Metabolism of other amino acids
